Cyanoamino acid metabolism in Clostridia bacterium UC5.1-2E3 (metagenomic species pangenome msp_0647)
Subsystem of Gut microbiome atlas model msp_0647, a genome-scale metabolic model of Clostridia bacterium UC5.1-2E3 (metagenomic species pangenome msp_0647). It holds 5 reactions.
The model file names no subsystems; reactions are grouped by the subsystem or pathway that their identifiers have in BiGG, VMH, KEGG or MetaCyc, so a group may be only a fragment of its pathway.

1. gamma-Amino-gamma-cyanobutanoate aminohydrolase, EC 3.5.5.1
   NH3 + L-Glutamate → 2 H2O + H+ + 4-Amino-4-cyanobutanoic acid  (cytosol)

2. alpha-Aminopropiononitrile aminohydrolase, EC 3.5.5.1
   NH3 + Alanine → 2 H2O + H+ + alpha-Aminopropiononitrile  (cytosol)

3. (5-Glutamyl)-peptide:amino-acid 5-glutamyltransferase, EC 2.3.2.2
   L-Glutamate + L-3-Cyanoalanine ⇌ H2O + gamma-Glutamyl-beta-cyanoalanine  (cytosol)

4. nitrilase, EC 3.5.5.1
   NH3 + L-Alanine → 2 H2O + H+ + alpha-Aminopropiononitrile  (cytosol)

5. gamma-Glutamyl-beta-aminopropiononitrile amidohydrolase, EC 2.3.2.2
   L-Glutamate + 3-Aminopropiononitrile ⇌ H2O + gamma-Glutamyl-3-aminopropiononitrile  (cytosol)